One subsystem of AGORA2 Clostridium polynesiense MS1, a genome-scale metabolic model of Clostridium polynesiense MS1, version 2.01: 10 reactions and 13 genes.

1. 5aizc decarboxylase, EC 4.1.1.21
   5-amino-1-(5-phospho-D-ribosyl)imidazole-4-carboxylate + H+ -> 5-amino-1-(5-phospho-D-ribosyl)imidazole + CO2  (cytosol)
   Genes: (unknown gene and TA89_RS09120) or TA89_RS09120
   MetaNetX MNXR81638

2. Adenosine Deaminase, EC 3.5.4.4
   Adenosine + H2O + H+ -> Inosine + Ammonium  (cytosol)
   Genes: TA89_RS12855
   Rhea 24411; KEGG R01560; MetaNetX MNXR95432

3. Purine-Nucleoside Phosphorylase (Inosine), EC 2.4.2.1, 2.4.2.15
   Inosine + phosphate <-> Hypoxanthine + alpha-D-Ribose 1-phosphate  (cytosol)
   Genes: TA89_RS06685 or TA89_RS08235 or TA89_RS06270 or TA89_RS06275
   Rhea 27649; KEGG R01863; MetaNetX MNXR103347

4. Purine-Nucleoside Phosphorylase (Deoxyinosine), EC 2.4.2.1, 2.4.2.4
   Deoxyinosine + phosphate <-> 2-Deoxy-D-ribose 1-phosphate + Hypoxanthine  (cytosol)
   Genes: TA89_RS06685 or TA89_RS08235 or TA89_RS06270 or TA89_RS06275
   Rhea 27753; KEGG R02748; MetaNetX MNXR103348

5. Purine-Nucleoside Phosphorylase (Deoxyadenosine), EC 2.4.2.1
   2-deoxyadenosine + phosphate <-> 2-Deoxy-D-ribose 1-phosphate + Adenine  (cytosol)
   Genes: TA89_RS08235 or TA89_RS06270 or TA89_RS06275 or TA89_RS06685
   Rhea 27745; KEGG R02557; MetaNetX MNXR103344

6. Purine-Nucleoside Phosphorylase (Deoxyguanosine), EC 2.4.2.1, 2.4.2.4
   Deoxyguanosine + phosphate <-> 2-Deoxy-D-ribose 1-phosphate + Guanine  (cytosol)
   Genes: TA89_RS06685 or TA89_RS06275 or TA89_RS06270 or TA89_RS08235
   Rhea 27741; KEGG R01969; MetaNetX MNXR103346

7. Purine-Nucleoside Phosphorylase (Guanosine), EC 2.4.2.1, 2.4.2.15
   Guanosine + phosphate <-> Guanine + alpha-D-Ribose 1-phosphate  (cytosol)
   Genes: TA89_RS06685 or TA89_RS08235 or TA89_RS06270 or TA89_RS06275
   Rhea 13236; KEGG R02147; MetaNetX MNXR103345

8. adenosine hydrolase, EC 3.2.2.8
   Adenosine + H2O -> Adenine + D-ribose  (cytosol)
   Genes: TA89_RS01950
   MetaNetX MNXR68287

9. Xanthine phosphoribosyltransferase, reversible, EC 2.4.2.22, 2.4.2.8
   Diphosphate + Xanthosine 5-phosphate <-> 5-Phospho-alpha-D-ribose 1-diphosphate + Xanthine  (cytosol)
   Genes: TA89_RS05170 or TA89_RS12485
   MetaNetX MNXR70076

10. Xanthine:NAD+ Oxidoreductase, EC 1.17.1.4
   H2O + NAD+ + Xanthine -> H+ + NADH + Urate  (cytosol)
   Genes: TA89_RS03930 and (TA89_RS04000 or TA89_RS03935) and (TA89_RS04000 or TA89_RS03925)
   MetaNetX MNXR5348

Subsystem: Purine catabolism